UMP biosynthesis via salvage pathway in Neptunomonas marina

Class: Pyrimidine metabolism. Proteins placed by automatic annotation (unreviewed entries).

Sub-pathway: UMP from uracil
Step 1 of 1: uracil phosphoribosyltransferase (EC 2.4.2.9). Genes: upp (EOE65_11990, A0A437Q776)
  UMP + diphosphate = 5-phospho-alpha-D-ribose 1-diphosphate + uracil [RHEA:13017]
